# Integrin signaling - Plectropomus leopardus (leopard coralgrouper)
KEGG pathway plep04518
Organism: Plectropomus leopardus (leopard coralgrouper) (Eukaryotes > Animals > Fishes > other Teleostei)
The steps and any description are KEGG's general ones. This genome's genes are matched to them by orthology.

Interactions and regulation (reference wiring, genes placed by orthology):
  lamc3 group (lamc3, lama1, lama2, lama5, lama4, lamb2, lamb2l, lamb3, lamc2, 121950945 [LAMA3_5]) activates the complex of itgb1a + itga3b/121956879 [ITGA3].
  vcam1b activates the complex of itga9 + itgb1a.
  fn1b/fn1a activates the complex of itgb1a + itga5/121952645 [ITGA5].
  fn1b/fn1a activates itgb1a.
  col1a1a group (col1a1a, col1a2, col1a1b, col2a1a, col2a1b, col4a3, col4a4, col4a2, col4a1, col4a5, col4a6, col6a4a, col6a1, col9a3, col9a1b, col9a2, col9a1c, 121951868 [COL4A], 121951869 [COL4A], 121945558 [COL6A], 121948882 [COL6A], 121949511 [COL6A], 121951183 [COL6A]) activates the complex of itgb1a + itga1.
  lamc3 group activates the complex of itgb1a + itga1.
  col1a1a group activates the complex of itga2.2 + itgb1a.
  lamc3 group activates the complex of itga2.2 + itgb1a.
  chad activates the complex of itga2.2 + itgb1a.
  reln activates the complex of itgb1a + itga3b/121956879 [ITGA3].
  thbs4a group (thbs4a, thbs3a, thbs2a, thbs4b, comp, thbs1a, thbs1b) activates the complex of itgb1a + itga3b/121956879 [ITGA3].
  lamc3 group activates the complex of itgb1a + itga6a.
  tncb group (tncb, tnn, tnr, tnca) activates the complex of itga9 + itgb1a.
  vcam1b activates the complex of itgb1a + itga4.
  121941800 [C3]/121941801 [C3]/121941806 [C3] activates the complex of 121958475 [ITGAM] + itgb2.
  fga/fgg activates the complex of 121958475 [ITGAM] + itgb2.
  fn1b/fn1a activates the complex of itga8 + itgb1a.
  vtna/vtnb activates the complex of itga8 + itgb1a.
  tncb group activates the complex of itga8 + itgb1a.
  fbn1 activates the complex of itgb1a + itga5/121952645 [ITGA5].
  thbs4a group activates the complex of itgb1a + itga5/121952645 [ITGA5].
  vtna/vtnb activates itgb1a.
  vtna/vtnb activates itgb3a/itgb3b.
  fn1b/fn1a activates itgb3a/itgb3b.
  vwf activates itgb3a/itgb3b.
  col1a1a group activates the complex of itga10 + itgb1a.
  col1a1a group activates the complex of itga11a + itgb1a.
  lamc3 group activates the complex of itgb1a + itga7.
  lamc3 group activates the complex of itga6a + itgb4.
  fn1b/fn1a activates itga4.
  fn1b/fn1a activates the complex of itgb1a + itga4.
  thbs4a group activates the complex of itgb1a + itga4.
  vcam1b activates itga4.
  121941800 [C3]/121941801 [C3]/121941806 [C3] activates itgb2.
  fga/fgg activates itgb2.
  vcam1b activates itgb2.
  fga/fgg activates itgb2.
  The complex of npnta + frem2b/frem2a + fras1 activates the complex of itga8 + itgb1a.
  fn1b/fn1a activates itgb3a/itgb3b.
  vwf activates itgb3a/itgb3b.
  thbs4a group activates itgb3a/itgb3b.
  fga/fgg activates itgb3a/itgb3b.
  thbs4a group activates itgb3a/itgb3b.
  vtna/vtnb activates itgb5.
  fga/fgg activates itgb3a/itgb3b.
  tgfb1a activates itgb5.
  fn1b/fn1a activates itgb2.
  vtna/vtnb activates itgb3a/itgb3b.
  fn1b/fn1a activates itgb6.
  tncb group activates itgb6.
  fn1b/fn1a activates itgb8.
  tgfb1a activates itgb6.
  tgfb1a activates itgb8.
  chad group (lamc3, chad, col1a1a, col1a2, col1a1b, col2a1a, col2a1b, col4a3, col4a4, col4a2, col4a1, col4a5, col4a6, col6a4a, col6a1, col9a3, col9a1b, col9a2, col9a1c, thbs4a, thbs3a, thbs2a, thbs4b, comp, frem2b, frem2a, fbn1, fga, fgg, fn1b, fn1a, npnta, lama1, lama2, tncb, tnn, tnr, tnca, lama5, lama4, lamb2, lamb2l, lamb3, lamc2, reln, tgfb1a, thbs1a, thbs1b, vcam1b, vtna, vtnb, vwf, fras1, 121951868 [COL4A], 121951869 [COL4A], 121945558 [COL6A], 121948882 [COL6A], 121949511 [COL6A], 121951183 [COL6A], 121950945 [LAMA3_5], 121941800 [C3], 121941801 [C3], 121941806 [C3], 121950180 [CDH1], 121954201 [CDH1], 121954283 [CDH1]) activates the complex of itgb1a group (itgb1a, itgb2, itgb3a, itgb3b, itgb4, itgb5, itgb6, itgb8) + itga11a group (itga11a, itga6a, itga1, itga2.2, itga3b, itga4, itga5, itga7, itga9, zmp:0000001082, itga10, itga8, 121956879 [ITGA3], 121952645 [ITGA5], 121958475 [ITGAM]).
  The complex of itgb1a group + itga11a group activates flna/flnba, tln2b/tln1/tln2a, 121954668 [VCL]/121958663 [VCL], pxnb/121954296 [PXN]/121963158 [PXN], actn4/actn1, fermt2/fermt1/fermt3b, the complex of parvaa/parvg/parvb + ilk/121943289 [ILK], ptk2aa/121945745 [PTK2] and src/121956703 [SRC].
  pxnb/121954296 [PXN]/121963158 [PXN] activates actb1 group (actb1, actb2, 121944078 [ACTB_G1], 121944669 [ACTB_G1]).
  121954668 [VCL]/121958663 [VCL] activates actb1 group.
  tln2b/tln1/tln2a activates actb1 group.
  flna/flnba activates actb1 group.
  The complex of parvaa/parvg/parvb + ilk/121943289 [ILK] activates actb1 group and arhgef6.
  arhgef6 activates rac1b group (rac1b, rac1a, rac2, rac3b) and cdc42l group (cdc42l, cdc42, 121946633 [CDC42], 121957557 [CDC42]).
  cdc42l group indirectly activates actb1 group.
  rac1b group indirectly activates actb1 group.
  actn4/actn1 activates actb1 group.
  src/121956703 [SRC] activates pik3r2 group (pik3r2, pik3r1, pik3r3b, pik3cb, pik3cd, 121938061 [PIK3R1_2_3], 121939825 [PIK3R1_2_3], 121951302 [PIK3R1_2_3], 121951130 [PIK3CA_B_D], 121963985 [PIK3CA_B_D]).
  pik3r2 group indirectly activates akt3b group (akt3b, akt2, akt1, akt3a, 121952131 [AKT]).
  akt3b group activates mtor by phosphorylation.
  ptk2aa/121945745 [PTK2] activates pik3r2 group.
  ilk/121943289 [ILK] inhibits gsk3ba by phosphorylation.
  ilk/121943289 [ILK] activates akt3b group by phosphorylation.
  gsk3ba inhibits ctnnb1/121957504 [CTNNB1] by phosphorylation.
  ctnnb1/121957504 [CTNNB1] indirectly activates ccnd1 group (ccnd1, ccnd2a, ccndx, ccnd3, 121964884 [CCND1], 121961335 [CCND2]).
  egf group (egf, vegfc, vegfd, hgfb, hgfa, igf3, igf1, pdgfaa, pdgfab, pdgfba, pgfb, pdgfd, pdgfc, vegfaa, vegfba, vegfab, 121963084 [VEGFC_D], 121955958 [PGF]) activates egfra group (egfra, kdrl, flt1, flt4, igf1rb, igf1ra, kdr, met, pdgfra, pdgfrb, 121939111 [PDGFRB]).
  egfra group binds nck2a.

Genes:
  pik3cb (121942910): phosphatidylinositol 4,5-bisphosphate 3-kinase catalytic subunit beta isoform [K00922; EC 2.7.1.153]
  pik3cd (121947071): phosphatidylinositol 4,5-bisphosphate 3-kinase catalytic subunit delta isoform isoform X1 [K00922; EC 2.7.1.153]
  121951130: phosphatidylinositol 4,5-bisphosphate 3-kinase catalytic subunit alpha isoform [K00922; EC 2.7.1.153]
  121963985: phosphatidylinositol 4,5-bisphosphate 3-kinase catalytic subunit alpha isoform-like isoform X1 [K00922; EC 2.7.1.153]
  ctnnb1 (121945159): catenin beta-1 [K02105]
  121957504: catenin beta-1-like [K02105]
  121938061: phosphatidylinositol 3-kinase regulatory subunit alpha [K02649]
  121939825: phosphatidylinositol 3-kinase regulatory subunit gamma-like [K02649]
  121951302: phosphatidylinositol 3-kinase regulatory subunit gamma-like [K02649]
  pik3r2 (121951926): phosphatidylinositol 3-kinase regulatory subunit beta [K02649]
  pik3r1 (121959511): phosphatidylinositol 3-kinase regulatory subunit alpha [K02649]
  pik3r3b (121962939): LOW QUALITY PROTEIN: phosphoinositide-3-kinase, regulatory subunit 3b (gamma) [K02649]
  gsk3ba (121948765): glycogen synthase kinase-3 beta isoform X1 [K03083; EC 2.7.11.26]
  vwf (121949858): von Willebrand factor [K03900]
  fga (121962085): fibrinogen alpha chain [K03903]
  fgg (121941980): fibrinogen gamma chain [K03905]
  121941800: LOW QUALITY PROTEIN: complement C3-like [K03990]
  121941801: complement C3-like isoform X1 [K03990]
  121941806: LOW QUALITY PROTEIN: complement C3-like [K03990]
  egf (121947780): pro-epidermal growth factor [K04357]
  pdgfaa (121942499): platelet-derived growth factor subunit A-like [K04359]
  pdgfab (121957233): platelet-derived growth factor alpha polypeptide b isoform X1 [K04359]
  egfra (121951033): epidermal growth factor receptor [K04361; EC 2.7.10.1]
  pdgfra (121940421): platelet-derived growth factor receptor alpha isoform X1 [K04363; EC 2.7.10.1]
  rac1b (121956256): ras-related C3 botulinum toxin substrate 1-like [K04392]
  rac1a (121958494): ras-related C3 botulinum toxin substrate 1 [K04392]
  cdc42l (121945302): cell division cycle 42, like [K04393]
  121946633: cell division control protein 42 homolog isoform X1 [K04393]
  cdc42 (121952675): cell division control protein 42 homolog isoform X1 [K04393]
  121957557: cell division control protein 42 homolog [K04393]
  flna (121946580): filamin-A isoform X1 [K04437]
  akt3b (121941580): RAC-gamma serine/threonine-protein kinase [K04456; EC 2.7.11.1]
  akt2 (121943028): RAC-beta serine/threonine-protein kinase [K04456; EC 2.7.11.1]
  121952131: RAC-beta serine/threonine-protein kinase-like [K04456; EC 2.7.11.1]
  akt1 (121953281): RAC-alpha serine/threonine-protein kinase [K04456; EC 2.7.11.1]
  akt3a (121954611): RAC-gamma serine/threonine-protein kinase isoform X1 [K04456; EC 2.7.11.1]
  ccnd1 (121950245): G1/S-specific cyclin-D1 [K04503]
  ccnd1 (121964485): G1/S-specific cyclin-D1 [K04503]
  121964884: G1/S-specific cyclin-D1-like [K04503]
  thbs4a (121944686): thrombospondin-4a [K04659]
  thbs3a (121945915): LOW QUALITY PROTEIN: thrombospondin-3a-like [K04659]
  thbs2a (121954406): thrombospondin-2 isoform X1 [K04659]
  thbs4b (121959583): thrombospondin-4-B [K04659]
  comp (121962346): cartilage oligomeric matrix protein [K04659]
  igf1rb (121941149): insulin-like growth factor 1b receptor [K05087; EC 2.7.10.1]
  igf1ra (121949679): insulin-like growth factor 1a receptor isoform X1 [K05087; EC 2.7.10.1]
  121939111: platelet-derived growth factor receptor beta-like [K05089; EC 2.7.10.1]
  pdgfrb (121947843): platelet-derived growth factor receptor beta isoform X1 [K05089; EC 2.7.10.1]
  kdrl (121947692): vascular endothelial growth factor receptor kdr-like isoform X1 [K05096; EC 2.7.10.1]
  flt1 (121960979): vascular endothelial growth factor receptor 1 [K05096; EC 2.7.10.1]
  flt4 (121947759): vascular endothelial growth factor receptor 3 [K05097; EC 2.7.10.1]
  kdr (121940403): vascular endothelial growth factor receptor 2 isoform X1 [K05098; EC 2.7.10.1]
  met (121950165): hepatocyte growth factor receptor isoform X1 [K05099; EC 2.7.10.1]
  vegfaa (121945536): vascular endothelial growth factor A-A isoform X1 [K05448]
  vegfba (121948436): vascular endothelial growth factor A isoform X1 [K05448]
  vegfab (121955995): vascular endothelial growth factor Ab isoform X1 [K05448]
  vegfc (121942292): vascular endothelial growth factor C [K05449]
  vegfd (121944945): vascular endothelial growth factor D [K05449]
  121963084: vascular endothelial growth factor C-like [K05449]
  pdgfd (121943688): platelet-derived growth factor D [K05450]
  pdgfc (121948201): platelet-derived growth factor C isoform X1 [K05450]
  igf3 (121947581): insulin-like growth factor 3 [K05459]
  igf1 (121961360): insulin-like growth factor I [K05459]
  hgfb (121950574): hepatocyte growth factor [K05460]
  hgfa (121961520): hepatocyte growth factor a [K05460]
  lama1 (121948678): laminin subunit alpha-1-like [K05637]
  lama2 (121955856): laminin subunit alpha-2 [K05637]
  121950180: cadherin 1, type 1, E-cadherin [K05689]
  121954201: cadherin 1, type 1, E-cadherin [K05689]
  121954283: cadherin 1, type 1, E-cadherin [K05689]
  actb1 (121941735): actin, cytoplasmic 1 [K05692]
  121944078: actin, cytoplasmic 1-like isoform X1 [K05692]
  121944669: LOW QUALITY PROTEIN: actin, cytoplasmic 1-like [K05692]
  actb2 (121957309): actin, cytoplasmic 2 [K05692]
  actn4 (121942761): LOW QUALITY PROTEIN: alpha-actinin-4-like [K05699]
  actn1 (121953172): alpha-actinin-1 isoform X1 [K05699]
  121954668: vinculin-like isoform X1 [K05700]
  121958663: vinculin [K05700]
  src (121946548): proto-oncogene tyrosine-protein kinase Src [K05704; EC 2.7.10.2]
  121956703: proto-oncogene tyrosine-protein kinase Src-like isoform X1 [K05704; EC 2.7.10.2]
  fn1b (121947868): fibronectin 1b isoform X1 [K05717]
  fn1a (121949574): fibronectin 1a isoform X1 [K05717]
  zmp:0000001082 (121941905): LOW QUALITY PROTEIN: integrin alpha-D [K05718]
  itgb1a (121960477): integrin beta 1 [K05719]
  121945745: focal adhesion kinase 1-like isoform X1 [K05725; EC 2.7.10.2]
  ptk2aa (121957499): protein tyrosine kinase 2aa isoform X1 [K05725; EC 2.7.10.2]
  arhgef6 (121947735): Rho guanine nucleotide exchange factor 6 [K05729]
  pxnb (121944253): uncharacterized protein LOC121944253 [K05760]
  121954296: LOW QUALITY PROTEIN: paxillin-like [K05760]
  121963158: flocculation protein FLO11-like [K05760]
  col1a1a (121956874): LOW QUALITY PROTEIN: collagen, type I, alpha 1a [K06236]
  col1a2 (121957433): collagen alpha-2(I) chain [K06236]
  col1a1b (121958474): collagen, type I, alpha 1b [K06236]
  col4a3 (121942815): LOW QUALITY PROTEIN: collagen alpha-5(IV) chain [K06237]
  col4a4 (121943441): LOW QUALITY PROTEIN: collagen alpha-4(IV) chain [K06237]
  col4a2 (121949437): collagen alpha-2(IV) chain isoform X1 [K06237]
  col4a1 (121949439): collagen alpha-1(IV) chain [K06237]
  121951868: collagen alpha-5(IV) chain-like [K06237]
  121951869: collagen alpha-4(IV) chain-like [K06237]
  col4a5 (121962341): collagen alpha-5(IV) chain [K06237]
  col4a6 (121962342): collagen alpha-6(IV) chain [K06237]
  col6a4a (121945378): LOW QUALITY PROTEIN: collagen alpha-6(VI) chain [K06238]
  121945558: collagen alpha-6(VI) chain-like [K06238]
  121948882: LOW QUALITY PROTEIN: collagen alpha-3(VI) chain-like [K06238]
  121949511: collagen alpha-2(VI) chain-like isoform X1 [K06238]
  col6a1 (121951182): collagen alpha-1(VI) chain [K06238]
  121951183: collagen alpha-2(VI) chain-like [K06238]
  lama5 (121946551): laminin subunit alpha-5 [K06240]
  121950945: laminin subunit alpha-3-like [K06240]
  lama4 (121955403): LOW QUALITY PROTEIN: laminin subunit alpha-4 [K06241]
  lamb2 (121946733): LOW QUALITY PROTEIN: laminin subunit beta-2 [K06243]
  lamb2l (121947291): laminin subunit beta-2 [K06243]
  lamb3 (121952214): laminin subunit beta-3-like [K06244]
  lamc2 (121951333): laminin subunit gamma-2 [K06246]
  lamc3 (121959739): laminin subunit gamma-3 [K06247]
  chad (121958497): chondroadherin [K06248]
  reln (121949879): reelin isoform X1 [K06249; EC 3.4.21.-]
  vtna (121943185): LOW QUALITY PROTEIN: vitronectin a [K06251]
  vtnb (121952590): vitronectin b [K06251]
  tncb (121944261): tenascin-like isoform X1 [K06252]
  tnn (121951060): tenascin-N [K06252]
  tnr (121951594): tenascin-R [K06252]
  tnca (121959790): tenascin isoform X1 [K06252]
  tln2b (121949726): talin-2 isoform X1 [K06271]
  tln1 (121959638): talin-1 [K06271]
  tln2a (121960475): talin-2a isoform X1 [K06271]
  121943289: integrin-linked protein kinase [K06272; EC 2.7.11.1]
  ilk (121952817): integrin-linked protein kinase [K06272; EC 2.7.11.1]
  parvaa (121950060): parvin, alpha a [K06275]
  parvg (121950392): gamma-parvin [K06275]
  parvb (121950625): beta-parvin isoform X1 [K06275]
  121958475: integrin alpha-X-like [K06461]
  itgb2 (121948832): integrin beta-2 [K06464]
  itga1 (121959781): integrin alpha-1 [K06480]
  itga2.2 (121944191): integrin alpha-2-like [K06481]
  121956879: integrin alpha-3-like isoform X1 [K06482]
  itga3b (121958881): integrin alpha-3b [K06482]
  itga4 (121948858): integrin alpha-4 isoform X1 [K06483]
  itga5 (121946575): integrin alpha-5 [K06484]
  121952645: integrin alpha-5-like [K06484]
  itga6a (121948837): integrin alpha-6 isoform X1 [K06485]
  itgb3a (121956048): integrin beta-3-like [K06493]
  itgb3b (121958498): integrin beta-3b [K06493]
  itgb4 (121958520): integrin beta-4 isoform X1 [K06525]
  vcam1b (121965750): vascular cell adhesion molecule 1 [K06527]
  itga7 (121957487): integrin alpha-7 [K06583]
  itga8 (121946070): integrin alpha-8 [K06584]
  itga9 (121954488): integrin alpha-9 [K06585]
  itga10 (121945894): integrin alpha-10 [K06586]
  itga11a (121946780): integrin alpha-11a isoform X1 [K06587]
  itgb5 (121948823): integrin beta-5 [K06588]
  itgb6 (121947844): integrin beta-6 [K06589]
  itgb8 (121957740): integrin beta-8 [K06591]
  npnta (121942678): nephronectin [K06824]
  fbn1 (121947108): fibrillin-1 [K06825]
  mtor (121946537): serine/threonine-protein kinase mTOR [K07203; EC 2.7.11.1]
  rac2 (121941566): ras-related C3 botulinum toxin substrate 2 [K07860]
  rac3b (121958523): ras-related C3 botulinum toxin substrate 3b [K07861]
  col9a3 (121946879): collagen alpha-3(IX) chain [K08131]
  col9a1b (121954757): collagen, type IX, alpha 1b [K08131]
  col9a2 (121958166): collagen alpha-2(IX) chain [K08131]
  col9a1c (121958267): LOW QUALITY PROTEIN: collagen alpha-1(IX) chain-like [K08131]
  ccnd2a (121949734): G1/S-specific cyclin-D2a [K10151]
  ccndx (121957267): cyclin Dx [K10151]
  121961335: G1/S-specific cyclin-D2-like [K10151]
  ccnd3 (121956400): LOW QUALITY PROTEIN: G1/S-specific cyclin-D3 [K10152]
  tgfb1a (121943219): transforming growth factor, beta 1a [K13375]
  thbs1a (121953263): thrombospondin-1-like [K16857]
  thbs1b (121955248): thrombospondin-1 [K16857]
  pgfb (121953602): vascular endothelial growth factor A [K16859]
  121955958: vascular endothelial growth factor A-like isoform X1 [K16859]
  fermt1 (121955693): kindlin 1 [K17082]
  fermt2 (121953417): kindlin 2 [K17083]
  fermt3b (121947799): kindlin 3 [K17084]
  pdgfba (121942406): nuclear transcription factor Y subunit beta [K17386]
  col2a1a (121946779): collagen, type II, alpha 1a [K19719]
  col2a1b (121957426): collagen, type II, alpha 1b isoform X1 [K19719]
  nck2a (121949194): NCK adaptor protein 2 [K19862]
  fras1 (121944197): extracelluar matrix protein FRAS1 [K23379]
  frem2b (121943558): FRAS1-related extracelluar matrix protein 1/2 [K23380]
  frem2a (121952625): FRAS1-related extracelluar matrix protein 1/2 [K23380]
  flnba (121948759): LOW QUALITY PROTEIN: filamin-B [K27392]
